Pyridoxal 5'-phosphate salvage pathway

Organism: Oryza sativa aus subgroup
Source: Plant Reactome R-OKA-1119534; GO: pyridoxal 5'-phosphate salvage (GO:0009443)

Inferred computationally, by protein orthology, from the curated rice pathway; names of forms and residue numbers follow that pathway's proteins.

Parent pathway: Cofactor biosyntheses

Steps (the source gives no order):

Step 1: pyridoxal 5'-phosphate synthase
Reaction: PDXP + O2 => H2O2 + PXLP
Takes place in: cytosol
Catalyst: pyridoxal 5'-phosphate synthase, pyridoxamine phosphate oxidase activity (EC 1.4.3.5)
Where:
  PDXP = pyridoxine 5'-phosphate
  PXLP = pyridoxal 5'-phosphate(2-)
  pyridoxal 5'-phosphate synthase = any of Os03t0115500-01, Os10t0377800-02

Step 2: Pyridoxamine-phosphate oxidase
Reaction: PXAP + H2O + O2 => H2O2 + NH3 + PXLP
Takes place in: cytosol
Catalyst: pyridoxal 5'-phosphate synthase, pyridoxamine phosphate oxidase activity (EC 1.4.3.5)
Where:
  PXAP = pyridoxamine 5'-phosphate

Participating genes (2): Os03t0115500-01, Os10t0377800-02